A KEGG organism pathway
Organism: Propithecus coquereli (Coquerel's sifaka) (Eukaryotes > Animals > Mammals > Primates)
Derived from the reference map by orthology, which does not show that the pathway is active here.

## Reaction sequence 1
(1) UDP-N-acetyl-alpha-D-glucosamine => N-Acetyl-D-mannosamine. UDP-N-acetyl-alpha-D-glucosamine + H2O <=> N-Acetyl-D-mannosamine + UDP (R00414, EC 3.2.1.183). Catalysed by bifunctional UDP-N-acetylglucosamine 2-epimerase / N-acetylmannosamine kinase: GNE (105820118).
(2) N-Acetyl-D-mannosamine => N-Acetyl-D-mannosamine 6-phosphate. ATP + N-Acetyl-D-mannosamine <=> ADP + N-Acetyl-D-mannosamine 6-phosphate (R02705, EC 2.7.1.60). Catalysed by bifunctional UDP-N-acetylglucosamine 2-epimerase / N-acetylmannosamine kinase: GNE.
(3) N-Acetyl-D-mannosamine 6-phosphate <=> N-Acetylneuraminate 9-phosphate. N-Acetylneuraminate 9-phosphate + Orthophosphate <=> N-Acetyl-D-mannosamine 6-phosphate + Phosphoenolpyruvate + H2O (R04435, EC 2.5.1.56, 2.5.1.57). Catalysed by sialic acid synthase: NANS (105805371).
(4) N-Acetylneuraminate 9-phosphate => N-Acetylneuraminate. N-Acetylneuraminate 9-phosphate + H2O <=> N-Acetylneuraminate + Orthophosphate (R01805, EC 3.1.3.29). Catalysed by N-acylneuraminate-9-phosphatase: NANP (105818892).
(5) N-Acetylneuraminate <=> CMP-N-acetylneuraminate. CTP + N-Acetylneuraminate <=> Diphosphate + CMP-N-acetylneuraminate (R01117, EC 2.7.7.43). Catalysed by N-acylneuraminate/3-deoxy-D-glycero-D-galacto-nononate cytidylyltransferase: CMAS (105807556).
(6) CMP-N-acetylneuraminate => CMP-N-glycoloylneuraminate. CMP-N-acetylneuraminate + 2 Ferrocytochrome b5 + Oxygen + 2 H+ <=> CMP-N-glycoloylneuraminate + 2 Ferricytochrome b5 + H2O (R01115, EC 1.14.18.2). Catalysed by CMP-N-acetylneuraminate monooxygenase: 105805732.

## Reaction sequence 2
(1) GDP-mannose => GDP-4-dehydro-6-deoxy-D-mannose. GDP-mannose <=> GDP-4-dehydro-6-deoxy-D-mannose + H2O (R00888, EC 4.2.1.47). Catalysed by GDPmannose 4,6-dehydratase: GMDS (105816055).
(2) GDP-4-dehydro-6-deoxy-D-mannose => GDP-L-fucose. GDP-L-fucose + NADP+ <=> GDP-4-dehydro-6-deoxy-D-mannose + NADPH + H+ (R05692, EC 1.1.1.271). Catalysed by GDP-L-fucose synthase: GFUS (105813429).

## Further reactions
- UDP-glucose => UDP-glucuronate. UDP-glucose + H2O + 2 NAD+ <=> UDP-glucuronate + 2 NADH + 2 H+ (R00286, EC 1.1.1.22). Catalysed by UDPglucose 6-dehydrogenase: UGDH (105810501).
- dTDP-glucose => dTDP-4-oxo-6-deoxy-D-glucose. dTDP-glucose <=> dTDP-4-oxo-6-deoxy-D-glucose + H2O (R06513, EC 4.2.1.46). Catalysed by dTDP-glucose 4,6-dehydratase: TGDS (105812772).
- D-Mannose 6-phosphate => 3-Deoxy-D-glycero-D-galacto-non-2-ulopyranosonate 9-phosphate. Phosphoenolpyruvate + D-Mannose 6-phosphate + H2O <=> 3-Deoxy-D-glycero-D-galacto-non-2-ulopyranosonate 9-phosphate + Orthophosphate (R11439, EC 2.5.1.132). Catalysed by sialic acid synthase: NANS.
- 3-Deoxy-D-glycero-D-galacto-non-2-ulopyranosonate => CMP-3-deoxy-D-glycero-D-galacto-non-2-ulopyranosonate. CTP + 3-Deoxy-D-glycero-D-galacto-non-2-ulopyranosonate <=> Diphosphate + CMP-3-deoxy-D-glycero-D-galacto-non-2-ulopyranosonate (R11441, EC 2.7.7.92). Catalysed by N-acylneuraminate/3-deoxy-D-glycero-D-galacto-nononate cytidylyltransferase: CMAS.
- D-Mannose 1-phosphate <=> GDP-mannose. GTP + D-Mannose 1-phosphate <=> Diphosphate + GDP-mannose (R00885, EC 2.7.7.13). Catalysed by mannose-1-phosphate guanylyltransferase: GMPPA (105808802), GMPPB (105823928).
- Ferrocytochrome b5 + N-Acetylneuraminate => Ferricytochrome b5 + N-Glycoloyl-neuraminate. N-Acetylneuraminate + 2 Ferrocytochrome b5 + Oxygen + 2 H+ <=> N-Glycoloyl-neuraminate + 2 Ferricytochrome b5 + H2O (R01803, EC 1.14.18.2). Catalysed by CMP-N-acetylneuraminate monooxygenase: 105805732.
- N-Glycoloyl-neuraminate <=> CMP-N-glycoloylneuraminate. CTP + N-Glycoloyl-neuraminate <=> Diphosphate + CMP-N-glycoloylneuraminate (R04215, EC 2.7.7.43). Catalysed by N-acylneuraminate/3-deoxy-D-glycero-D-galacto-nononate cytidylyltransferase: CMAS.
- Ferricytochrome b5 => Ferrocytochrome b5. NADH + 2 Ferricytochrome b5 <=> NAD+ + 2 Ferrocytochrome b5 + H+ (R00100, EC 1.6.2.2). Catalysed by cytochrome-b5 reductase: 105805257, 105805317, 105818415, 105819638.
- N-Acetylneuraminate => N-Acetyl-D-mannosamine. N-Acetylneuraminate <=> N-Acetyl-D-mannosamine + Pyruvate (R01811, EC 4.1.3.3). Catalysed by N-acetylneuraminate lyase: NPL (105806765).
- D-Glucose 1-phosphate <=> UDP-glucose. UTP + D-Glucose 1-phosphate <=> Diphosphate + UDP-glucose (R00289, EC 2.7.7.9). Catalysed by UTP--glucose-1-phosphate uridylyltransferase: UGP2 (105806140).
- N-Acetyl-alpha-D-glucosamine 1-phosphate => UDP-N-acetyl-alpha-D-glucosamine. UTP + N-Acetyl-alpha-D-glucosamine 1-phosphate <=> Diphosphate + UDP-N-acetyl-alpha-D-glucosamine (R00416, EC 2.7.7.23). Catalysed by UDP-N-acetylglucosamine/UDP-N-acetylgalactosamine diphosphorylase: UAP1 (105806460), UAP1L1 (105818637).

Name of this pathway: O-Antigen nucleotide sugar biosynthesis - Propithecus coquereli (Coquerel's sifaka)
KEGG pathway pcoq00541
Class: Metabolism > Glycan biosynthesis and metabolism

## Modules complete in this genome
- CMP-Neu5Ac/Neu5Gc biosynthesis, animals, UDP-GlcNAc => CMP-Neu5Ac => CMP-Neu5Gc (M00955)
- GDP-L-Fuc biosynthesis, GDP-Man => GDP-L-Fuc (M01016)
